Organism: Colletotrichum plurivorum. Proteins placed by automatic annotation (unreviewed entries).

Sub-pathway: dehydro-D-arabinono-1,4-lactone from D-arabinose
Step 2 of 2: D-arabinono-1,4-lactone oxidase (EC 1.1.3.37). Genes: CPLU01_06852 (A0A8H6KH93), CPLU01_08758 (A0A8H6NCZ4)
  D-arabinono-1,4-lactone + O2 = dehydro-D-arabinono-1,4-lactone + H2O2 + H(+) [RHEA:23756]

Not placed at a step:
Other members. Genes: CPLU01_08969 (A0A8H6KAX8)

Pathway: D-erythroascorbate biosynthesis (cofactor biosynthesis) in Colletotrichum plurivorum.
